Organism: Herbidospora galbida. Proteins placed by automatic annotation (unreviewed entries).

Sub-pathway: 4-amino-2-methyl-5-diphosphomethylpyrimidine from 5-amino-1-(5-phospho-D-ribosyl)imidazole
Step 2 of 3: hydroxymethylpyrimidine kinase (EC 2.7.1.49); phosphooxymethylpyrimidine kinase (EC 2.7.4.7). Genes: thiD (FDA94_35300, A0A4U3LZD2)
  4-amino-5-hydroxymethyl-2-methylpyrimidine + ATP = 4-amino-2-methyl-5-(phosphooxymethyl)pyrimidine + ADP + H(+) [RHEA:23096]
  4-amino-2-methyl-5-(phosphooxymethyl)pyrimidine + ATP = 4-amino-2-methyl-5-(diphosphooxymethyl)pyrimidine + ADP [RHEA:19893]

Sub-pathway: thiamine phosphate from 4-amino-2-methyl-5-diphosphomethylpyrimidine and 4-methyl-5-(2-phosphoethyl)-thiazole
Step 1 of 1: thiamine phosphate synthase (EC 2.5.1.3). Genes: thiE (FDA94_28280, A0A4U3M7B0)
  2-[(2R,5Z)-2-carboxy-4-methylthiazol-5(2H)-ylidene]ethyl phosphate + 4-amino-2-methyl-5-(diphosphooxymethyl)pyrimidine + 2 H(+) = thiamine phosphate + CO2 + diphosphate [RHEA:47844]
  4-methyl-5-(2-phosphooxyethyl)-thiazole + 4-amino-2-methyl-5-(diphosphooxymethyl)pyrimidine + H(+) = thiamine phosphate + diphosphate [RHEA:22328]
  2-(2-carboxy-4-methylthiazol-5-yl)ethyl phosphate + 4-amino-2-methyl-5-(diphosphooxymethyl)pyrimidine + 2 H(+) = thiamine phosphate + CO2 + diphosphate [RHEA:47848]

Sub-pathway: thiamine diphosphate from thiamine phosphate
Step 1 of 1: thiamine-phosphate kinase (EC 2.7.4.16). Genes: thiL (FDA94_35310, A0A4U3M0N3)
  thiamine phosphate + ATP = thiamine diphosphate + ADP [RHEA:15913]

Not placed at a step:
Member: glycine oxidase (EC 1.4.3.19). Genes: thiO (FDA94_28295, A0A4U3M7A4)
  glycine + O2 + H2O = glyoxylate + H2O2 + NH4(+) [RHEA:11532]
Member: tRNA uracil 4-sulfurtransferase (EC 2.8.1.4). Genes: thiI (FDA94_28385, A0A4V5UYI2)
  [ThiI sulfur-carrier protein]-S-sulfanyl-L-cysteine + a uridine in tRNA + 2 reduced [2Fe-2S]-[ferredoxin] + ATP + H(+) = [ThiI sulfur-carrier protein]-L-cysteine + a 4-thiouridine in tRNA + 2 oxidized [2Fe-2S]-[ferredoxin] + AMP + diphosphate [RHEA:24176]
  [ThiS sulfur-carrier protein]-C-terminal Gly-Gly-AMP + S-sulfanyl-L-cysteinyl-[cysteine desulfurase] + AH2 = [ThiS sulfur-carrier protein]-C-terminal-Gly-aminoethanethioate + L-cysteinyl-[cysteine desulfurase] + A + AMP + 2 H(+) [RHEA:43340]
Member: thiazole synthase (EC 2.8.1.10). Genes: thiG (FDA94_28305, A0A4U3M8G0)
  [ThiS sulfur-carrier protein]-C-terminal-Gly-aminoethanethioate + 2-iminoacetate + 1-deoxy-D-xylulose 5-phosphate = [ThiS sulfur-carrier protein]-C-terminal Gly-Gly + 2-[(2R,5Z)-2-carboxy-4-methylthiazol-5(2H)-ylidene]ethyl phosphate + 2 H2O + H(+) [RHEA:26297]
Member: aminopyrimidine aminohydrolase (EC 3.5.99.2). Genes: tenA (FDA94_36415, A0A4U3LUU0)
  4-amino-5-aminomethyl-2-methylpyrimidine + H2O = 4-amino-5-hydroxymethyl-2-methylpyrimidine + NH4(+) [RHEA:31799]
  thiamine + H2O = 5-(2-hydroxyethyl)-4-methylthiazole + 4-amino-5-hydroxymethyl-2-methylpyrimidine + H(+) [RHEA:17509]

Pathway: thiamine diphosphate biosynthesis (cofactor biosynthesis) in Herbidospora galbida.
